Tigd2
Organism: Mus musculus (translated from human by orthology)
Identifier: Q0VBL1
Protein name: Tigger transposable element-derived protein 2

Regulation collected from pathway and interaction resources:
1. E2f4 (Transcription factor E2F4) regulates transcription of Tigd2 [HTRIdb; PMID 17531812]